Purine metabolism - Sideroxydans lithotrophicus
KEGG pathway slt00230
Organism: Sideroxydans lithotrophicus (Prokaryotes > Bacteria > Betaproteobacteria > Sideroxydans)
Derived from the reference map by orthology, which does not show that the pathway is active here.
Class: Metabolism > Nucleotide metabolism

Guanine ribonucleotide biosynthesis, IMP => GDP,GTP (module M00050, complete in this genome)
1. IMP => Xanthosine 5'-phosphate. IMP + NAD+ + H2O <=> Xanthosine 5'-phosphate + NADH + H+ (R01130, EC 1.1.1.205). Catalysed by IMP dehydrogenase: Slit_1465.
2. Xanthosine 5'-phosphate => GMP. ATP + Xanthosine 5'-phosphate + Ammonia <=> AMP + Diphosphate + GMP (R01230, EC 6.3.5.2). Catalysed by GMP synthase (glutamine-hydrolysing): Slit_1466. Alternatively: ATP + Xanthosine 5'-phosphate + L-Glutamine + H2O <=> AMP + Diphosphate + GMP + L-Glutamate (R01231, EC 6.3.5.2). Catalysed by GMP synthase (glutamine-hydrolysing): Slit_1466.
3. GMP <=> GDP. ATP + GMP <=> ADP + GDP (R00332, EC 2.7.4.8). Catalysed by guanylate kinase: Slit_0400.
4. GDP <=> GTP. ATP + GDP <=> ADP + GTP (R00330, EC 2.7.4.6). Catalysed by nucleoside-diphosphate kinase: Slit_1410.

Adenine ribonucleotide biosynthesis, IMP => ADP,ATP (module M00049, complete in this genome)
1. IMP => N6-(1,2-Dicarboxyethyl)-AMP. GTP + IMP + L-Aspartate <=> GDP + Orthophosphate + N6-(1,2-Dicarboxyethyl)-AMP (R01135, EC 6.3.4.4). Catalysed by adenylosuccinate synthase: Slit_1426.
2. N6-(1,2-Dicarboxyethyl)-AMP => AMP. N6-(1,2-Dicarboxyethyl)-AMP <=> Fumarate + AMP (R01083, EC 4.3.2.2). Catalysed by adenylosuccinate lyase: Slit_0953.
3. AMP <=> ADP. ATP + AMP <=> 2 ADP (R00127, EC 2.7.4.3). Catalysed by adenylate kinase: Slit_1361.
4. ADP <=> ATP. ATP + NDP <=> ADP + Nucleoside triphosphate (R00331, EC 2.7.4.6). Catalysed by nucleoside-diphosphate kinase: Slit_1410.

Deoxyribonucleotide biosynthesis, ADP/GDP/CDP/UDP => dATP/dGTP/dCTP/dUTP (module M00053, complete in this genome)
1. ADP => dADP. dADP + Thioredoxin disulfide + H2O <=> Thioredoxin + ADP (R02017, EC 1.17.4.1). Catalysed by ribonucleoside-diphosphate reductase alpha chain: Slit_2241, Slit_2631; ribonucleoside-diphosphate reductase beta chain: Slit_2630.
2. dADP <=> dATP. ATP + dADP <=> ADP + dATP (R01137, EC 2.7.4.6). Catalysed by nucleoside-diphosphate kinase: Slit_1410.
3. New starting compound: GDP => dGDP. dGDP + Thioredoxin disulfide + H2O <=> GDP + Thioredoxin (R02019, EC 1.17.4.1). Catalysed by ribonucleoside-diphosphate reductase alpha chain: Slit_2241, Slit_2631; ribonucleoside-diphosphate reductase beta chain: Slit_2630.
4. dGDP <=> dGTP. ATP + dGDP <=> ADP + dGTP (R01857, EC 2.7.4.6). Catalysed by nucleoside-diphosphate kinase: Slit_1410.
5. New starting compound: CDP => dCDP. dCDP + Thioredoxin disulfide + H2O <=> Thioredoxin + CDP (R02024, EC 1.17.4.1). Catalysed by ribonucleoside-diphosphate reductase alpha chain: Slit_2241, Slit_2631; ribonucleoside-diphosphate reductase beta chain: Slit_2630.
6. dCDP => dCTP. ATP + dCDP <=> ADP + dCTP (R02326, EC 2.7.4.6). Catalysed by nucleoside-diphosphate kinase: Slit_1410.
7. New starting compound: UDP => dUDP. dUDP + Thioredoxin disulfide + H2O <=> Thioredoxin + UDP (R02018, EC 1.17.4.1). Catalysed by ribonucleoside-diphosphate reductase alpha chain: Slit_2241, Slit_2631; ribonucleoside-diphosphate reductase beta chain: Slit_2630.
8. dUDP => dUTP. ATP + dUDP <=> ADP + dUTP (R02331, EC 2.7.4.6). Catalysed by nucleoside-diphosphate kinase: Slit_1410.

De novo purine biosynthesis, PRPP + glutamine => IMP (module M00048, partly present)
1. 5-Phospho-alpha-D-ribose 1-diphosphate + L-Glutamine => 5-Phosphoribosylamine. 5-Phosphoribosylamine + Diphosphate + L-Glutamate <=> L-Glutamine + 5-Phospho-alpha-D-ribose 1-diphosphate + H2O (R01072, EC 2.4.2.14). Catalysed by amidophosphoribosyltransferase: Slit_2108.
2. 5-Phosphoribosylamine => 5'-Phosphoribosylglycinamide. ATP + 5-Phosphoribosylamine + Glycine <=> ADP + Orthophosphate + 5'-Phosphoribosylglycinamide (R04144, EC 6.3.4.13). Catalysed by phosphoribosylamine---glycine ligase: Slit_0294.
3. 5'-Phosphoribosylglycinamide => 5'-Phosphoribosyl-N-formylglycinamide. 10-Formyltetrahydrofolate + 5'-Phosphoribosylglycinamide <=> Tetrahydrofolate + 5'-Phosphoribosyl-N-formylglycinamide (R04325, EC 2.1.2.2). Catalysed by phosphoribosylglycinamide formyltransferase 1: Slit_0942. Alternatively: Formate + ATP + 5'-Phosphoribosylglycinamide <=> ADP + Orthophosphate + 5'-Phosphoribosyl-N-formylglycinamide (R06974, EC 6.3.1.21). Catalysed by phosphoribosylglycinamide formyltransferase 2: Slit_1452.
4. 5'-Phosphoribosyl-N-formylglycinamide => 2-(Formamido)-N1-(5'-phosphoribosyl)acetamidine. ATP + 5'-Phosphoribosyl-N-formylglycinamide + L-Glutamine + H2O <=> ADP + Orthophosphate + 2-(Formamido)-N1-(5'-phosphoribosyl)acetamidine + L-Glutamate (R04463, EC 6.3.5.3). Catalysed by phosphoribosylformylglycinamidine synthase: Slit_2025.
5. 2-(Formamido)-N1-(5'-phosphoribosyl)acetamidine => Aminoimidazole ribotide. ATP + 2-(Formamido)-N1-(5'-phosphoribosyl)acetamidine <=> ADP + Orthophosphate + Aminoimidazole ribotide (R04208, EC 6.3.3.1). Catalysed by phosphoribosylformylglycinamidine cyclo-ligase: Slit_0943.
6. Aminoimidazole ribotide => 5-Carboxyamino-1-(5-phospho-D-ribosyl)imidazole. Reaction R07404. No gene is listed for this step.
7. 5-Carboxyamino-1-(5-phospho-D-ribosyl)imidazole <=> 1-(5-Phospho-D-ribosyl)-5-amino-4-imidazolecarboxylate (R07405, EC 5.4.99.18). Catalysed by 5-(carboxyamino)imidazole ribonucleotide mutase: Slit_0026, Slit_0991.
8. 1-(5-Phospho-D-ribosyl)-5-amino-4-imidazolecarboxylate <=> 1-(5'-Phosphoribosyl)-5-amino-4-(N-succinocarboxamide)-imidazole. ATP + 1-(5-Phospho-D-ribosyl)-5-amino-4-imidazolecarboxylate + L-Aspartate <=> ADP + Orthophosphate + 1-(5'-Phosphoribosyl)-5-amino-4-(N-succinocarboxamide)-imidazole (R04591, EC 6.3.2.6). Catalysed by phosphoribosylaminoimidazole-succinocarboxamide synthase: Slit_0027.
9. 1-(5'-Phosphoribosyl)-5-amino-4-(N-succinocarboxamide)-imidazole <=> 1-(5'-Phosphoribosyl)-5-amino-4-imidazolecarboxamide. 1-(5'-Phosphoribosyl)-5-amino-4-(N-succinocarboxamide)-imidazole <=> Fumarate + 1-(5'-Phosphoribosyl)-5-amino-4-imidazolecarboxamide (R04559, EC 4.3.2.2). Catalysed by adenylosuccinate lyase: Slit_0953.
10. 1-(5'-Phosphoribosyl)-5-amino-4-imidazolecarboxamide => 1-(5'-Phosphoribosyl)-5-formamido-4-imidazolecarboxamide. 10-Formyltetrahydrofolate + 1-(5'-Phosphoribosyl)-5-amino-4-imidazolecarboxamide <=> Tetrahydrofolate + 1-(5'-Phosphoribosyl)-5-formamido-4-imidazolecarboxamide (R04560, EC 2.1.2.3). Catalysed by phosphoribosylaminoimidazolecarboxamide formyltransferase / IMP cyclohydrolase: Slit_0293.
11. 1-(5'-Phosphoribosyl)-5-formamido-4-imidazolecarboxamide <=> IMP. IMP + H2O <=> 1-(5'-Phosphoribosyl)-5-formamido-4-imidazolecarboxamide (R01127, EC 3.5.4.10). Catalysed by phosphoribosylaminoimidazolecarboxamide formyltransferase / IMP cyclohydrolase: Slit_0293.

Adenine ribonucleotide degradation, AMP => Urate (module M00958, partly present)
1. AMP => IMP. Reaction R00181. No gene is listed for this step.
2. IMP => Inosine. IMP + H2O <=> Inosine + Orthophosphate (R01126, EC 3.1.3.5). Catalysed by 5'/3'-nucleotidase: Slit_0324.
3. From the substrate of step 1: AMP => Adenosine. AMP + H2O <=> Adenosine + Orthophosphate (R00183, EC 3.1.3.5). Catalysed by 5'/3'-nucleotidase: Slit_0324.
4. Adenosine => Inosine. Adenosine + H2O <=> Inosine + Ammonia (R01560, EC 3.5.4.4). Catalysed by purine-nucleoside/S-methyl-5'-thioadenosine phosphorylase / adenosine deaminase: Slit_2037.
5. Inosine <=> Hypoxanthine. Inosine + Orthophosphate <=> Hypoxanthine + alpha-D-Ribose 1-phosphate (R01863, EC 2.4.2.1). Catalysed by purine-nucleoside/S-methyl-5'-thioadenosine phosphorylase / adenosine deaminase: Slit_2037; purine/pyrimidine-nucleoside phosphorylase: Slit_1020.
6. Hypoxanthine => Xanthine. Reaction R01768 or R01769. No gene is listed for this step.
7. Xanthine => Urate. Reaction R02103 or R02107. No gene is listed for this step.

Guanine ribonucleotide degradation, GMP => Urate (module M00959, partly present)
1. GMP => Guanosine. GMP + H2O <=> Guanosine + Orthophosphate (R01227, EC 3.1.3.5). Catalysed by 5'/3'-nucleotidase: Slit_0324.
2. Guanosine <=> Guanine. Guanosine + Orthophosphate <=> Guanine + alpha-D-Ribose 1-phosphate (R02147, EC 2.4.2.1). Catalysed by purine-nucleoside/S-methyl-5'-thioadenosine phosphorylase / adenosine deaminase: Slit_2037; purine/pyrimidine-nucleoside phosphorylase: Slit_1020.
3. Guanine => Xanthine. Reaction R01676. No gene is listed for this step.
4. Xanthine => Urate. Reaction R02103 or R02107. No gene is listed for this step.

Further reactions
- D-Ribose 5-phosphate => 5-Phospho-alpha-D-ribose 1-diphosphate. ATP + D-Ribose 5-phosphate <=> AMP + 5-Phospho-alpha-D-ribose 1-diphosphate (R01049, EC 2.7.6.1). Catalysed by ribose-phosphate pyrophosphokinase: Slit_2354.
- 1-(5'-Phosphoribosyl)-5-amino-4-imidazolecarboxamide <=> 5-Amino-4-imidazolecarboxyamide. 1-(5'-Phosphoribosyl)-5-amino-4-imidazolecarboxamide + Diphosphate <=> 5-Amino-4-imidazolecarboxyamide + 5-Phospho-alpha-D-ribose 1-diphosphate (R04378, EC 2.4.2.7). Catalysed by adenine phosphoribosyltransferase: Slit_1477.
- Hypoxanthine => IMP. IMP + Diphosphate <=> Hypoxanthine + 5-Phospho-alpha-D-ribose 1-diphosphate (R01132, EC 2.4.2.8). Catalysed by hypoxanthine phosphoribosyltransferase: Slit_1294.
- dAMP <=> dADP. ATP + dAMP <=> ADP + dADP (R01547, EC 2.7.4.3). Catalysed by adenylate kinase: Slit_1361.
- dAMP <=> Deoxyadenosine. dAMP + H2O <=> Deoxyadenosine + Orthophosphate (R02088, EC 3.1.3.5). Catalysed by 5'/3'-nucleotidase: Slit_0324.
- AMP <=> Adenine. AMP + Diphosphate <=> Adenine + 5-Phospho-alpha-D-ribose 1-diphosphate (R00190, EC 2.4.2.7). Catalysed by adenine phosphoribosyltransferase: Slit_1477.
- Adenosine <=> AMP. ATP + Adenosine <=> ADP + AMP (R00185, EC 2.7.1.20). Catalysed by adenosine kinase: Slit_2866.
- Adenosine <=> Adenine. Adenosine + Orthophosphate <=> Adenine + alpha-D-Ribose 1-phosphate (R01561, EC 2.4.2.1). Catalysed by purine-nucleoside/S-methyl-5'-thioadenosine phosphorylase / adenosine deaminase: Slit_2037; purine/pyrimidine-nucleoside phosphorylase: Slit_1020.
- Xanthine => Xanthosine 5'-phosphate. Xanthosine 5'-phosphate + Diphosphate <=> Xanthine + 5-Phospho-alpha-D-ribose 1-diphosphate (R02142, EC 2.4.2.8). Catalysed by hypoxanthine phosphoribosyltransferase: Slit_1294.
- Xanthosine 5'-phosphate => Xanthosine. Xanthosine 5'-phosphate + H2O <=> Xanthosine + Orthophosphate (R02719, EC 3.1.3.5). Catalysed by 5'/3'-nucleotidase: Slit_0324.
- Xanthosine <=> Xanthine. Xanthosine + Orthophosphate <=> Xanthine + alpha-D-Ribose 1-phosphate (R02297, EC 2.4.2.1). Catalysed by purine/pyrimidine-nucleoside phosphorylase: Slit_1020.
- P1,P4-Bis(5'-adenosyl)tetraphosphate => ADP. P1,P4-Bis(5'-adenosyl)tetraphosphate + H2O <=> 2 ADP (R00125, EC 3.6.1.41). Catalysed by bis(5'-nucleosyl)-tetraphosphatase (symmetrical): Slit_2871.
- ATP => 3',5'-Cyclic AMP. ATP <=> 3',5'-Cyclic AMP + Diphosphate (R00089, EC 4.6.1.1). Catalysed by adenylate cyclase: Slit_0050, Slit_0252, Slit_0533, Slit_1543, Slit_1739, Slit_2048, Slit_2097, Slit_2198, Slit_2311.
- Guanine => GMP. GMP + Diphosphate <=> Guanine + 5-Phospho-alpha-D-ribose 1-diphosphate (R01229, EC 2.4.2.8). Catalysed by hypoxanthine phosphoribosyltransferase: Slit_1294.
- dGTP => dGMP. dGTP + H2O <=> dGMP + Diphosphate (R01855, EC 3.6.1.-). Catalysed by XTP/dITP diphosphohydrolase: Slit_0404.
- dGMP <=> Deoxyguanosine. dGMP + H2O <=> Deoxyguanosine + Orthophosphate (R01968, EC 3.1.3.5). Catalysed by 5'/3'-nucleotidase: Slit_0324.
- dGMP <=> dGDP. ATP + dGMP <=> ADP + dGDP (R02090, EC 2.7.4.8). Catalysed by guanylate kinase: Slit_0400.
- N6-Succino-2-amino-2'-deoxyadenylate => dZMP. N6-Succino-2-amino-2'-deoxyadenylate <=> dZMP + Fumarate (R12851, EC 4.3.2.2). Catalysed by adenylosuccinate lyase: Slit_0953.
- dZMP => dZDP. dZMP + ATP <=> dZDP + ADP (R12852, EC 2.7.4.8). Catalysed by guanylate kinase: Slit_0400.
- dZDP => dZTP. dZDP + ATP <=> dZTP + ADP (R12853, EC 2.7.4.6). Catalysed by nucleoside-diphosphate kinase: Slit_1410.
- dGTP => Deoxyguanosine. dGTP + H2O <=> Deoxyguanosine + Triphosphate (R01856, EC 3.1.5.1). Catalysed by dGTPase: Slit_0114.
- GTP => Guanosine 3'-diphosphate 5'-triphosphate. ATP + GTP <=> AMP + Guanosine 3'-diphosphate 5'-triphosphate (R00429, EC 2.7.6.5). Catalysed by GTP pyrophosphokinase: Slit_0275; GTP diphosphokinase / guanosine-3',5'-bis(diphosphate) 3'-diphosphatase: Slit_0398.
- Guanosine 3'-diphosphate 5'-triphosphate <=> Guanosine 3',5'-bis(diphosphate). Guanosine 3'-diphosphate 5'-triphosphate + H2O <=> Guanosine 3',5'-bis(diphosphate) + Orthophosphate (R03409, EC 3.6.1.11, 3.6.1.40). Catalysed by exopolyphosphatase / guanosine-5'-triphosphate,3'-diphosphate pyrophosphatase: Slit_2731.
- Guanosine 3',5'-bis(diphosphate) <=> GDP. Guanosine 3',5'-bis(diphosphate) + H2O <=> GDP + Diphosphate (R00336, EC 3.1.7.2). Catalysed by GTP diphosphokinase / guanosine-3',5'-bis(diphosphate) 3'-diphosphatase: Slit_0398.
- GTP => 3',5'-Cyclic GMP. GTP <=> 3',5'-Cyclic GMP + Diphosphate (R00434, EC 4.6.1.1). Catalysed by adenylate cyclase: Slit_0050, Slit_0252, Slit_0533, Slit_1543, Slit_1739, Slit_2048, Slit_2097, Slit_2198, Slit_2311.
- IDP <=> ITP. ATP + IDP <=> ADP + ITP (R00722, EC 2.7.4.6). Catalysed by nucleoside-diphosphate kinase: Slit_1410.
- ITP => IMP. ITP + H2O <=> IMP + Diphosphate (R00720, EC 3.6.1.66). Catalysed by XTP/dITP diphosphohydrolase: Slit_0404.
- ADP-ribose => D-Ribose 5-phosphate. ADP-ribose + H2O <=> AMP + D-Ribose 5-phosphate (R01054, EC 3.6.1.13, 3.6.1.-). Catalysed by ADP-ribose diphosphatase: Slit_1084.
- alpha-D-Ribose 1-phosphate <=> D-Ribose 5-phosphate (R01057, EC 5.4.2.2). Catalysed by phosphoglucomutase: Slit_1882; phosphomannomutase / phosphoglucomutase: Slit_2101.
- XTP => Xanthosine 5'-phosphate. XTP + H2O <=> Xanthosine 5'-phosphate + Diphosphate (R02720, EC 3.6.1.66). Catalysed by XTP/dITP diphosphohydrolase: Slit_0404.
- dIDP <=> dITP. ATP + dIDP <=> ADP + dITP (R03530, EC 2.7.4.6). Catalysed by nucleoside-diphosphate kinase: Slit_1410.
- dITP => 2'-Deoxyinosine 5'-phosphate. dITP + H2O <=> 2'-Deoxyinosine 5'-phosphate + Diphosphate (R03531, EC 3.6.1.66). Catalysed by XTP/dITP diphosphohydrolase: Slit_0404.
- 3'-AMP => Adenosine. 3'-AMP + H2O <=> Adenosine + Orthophosphate (R01562, EC 3.1.3.6). Catalysed by 5'/3'-nucleotidase: Slit_0324.
- Guanosine 3'-phosphate => Guanosine. Guanosine 3'-phosphate + H2O <=> Guanosine + Orthophosphate (R02148, EC 3.1.3.6). Catalysed by 5'/3'-nucleotidase: Slit_0324.
- Sulfate => Adenylyl sulfate. ATP + Sulfate <=> Diphosphate + Adenylyl sulfate (R00529, EC 2.7.7.4). Catalysed by sulfate adenylyltransferase subunit 1: Slit_1035; sulfate adenylyltransferase subunit 2: Slit_1034; sulfate adenylyltransferase: Slit_1712.

Compounds on the reference map, across all species
ATP; ADP; CO2; Ammonia; AMP; GDP; Glycine; DNA; GTP; RNA; Glyoxylate; 3'-Phosphoadenylyl sulfate; Adenosine 3',5'-bisphosphate; Sulfate; L-Glutamine; ITP; Urea; IDP; D-Ribose 5-phosphate; 5-Phospho-alpha-D-ribose 1-diphosphate; IMP; dATP; GMP; Adenine; Carbamoyl phosphate; dADP; Oxalate; Adenosine; Adenylyl sulfate; Guanine; Hypoxanthine; dGTP; HCO3-; Inosine; ADP-ribose; Deoxyguanosine; dAMP; dGDP; dGMP; Urate; Xanthine; Guanosine; Allantoate; Deoxyadenosine; 3',5'-Cyclic AMP; (S)-Ureidoglycolate; alpha-D-Ribose 1-phosphate; Xanthosine 5'-phosphate; XTP; Oxalureate; 3',5'-Cyclic GMP; Guanosine 3',5'-bis(diphosphate); P1,P4-Bis(5'-adenosyl)tetraphosphate; P1,P4-Bis(5'-guanosyl) tetraphosphate; dIDP; dITP; 3'-AMP; Oxamate; Xanthosine; (S)-Ureidoglycine; (R)(-)-Allantoin; (S)-Allantoin; 2',3'-Cyclic AMP; N-Formiminoglycine; 5-Phosphoribosylamine; Aminoimidazole ribotide; Adenosine tetraphosphate; Inosine 5'-tetraphosphate; N6-(1,2-Dicarboxyethyl)-AMP; 5'-Phosphoribosylglycinamide; 5-Amino-4-imidazolecarboxyamide; 5'-Phosphoribosyl-N-formylglycinamide; P1,P4-Bis(5'-xanthosyl) tetraphosphate; Guanosine 3'-diphosphate 5'-triphosphate; 2-(Formamido)-N1-(5'-phosphoribosyl)acetamidine; 1-(5'-Phosphoribosyl)-5-amino-4-imidazolecarboxamide; 1-(5'-Phosphoribosyl)-5-formamido-4-imidazolecarboxamide; 1-(5-Phospho-D-ribosyl)-5-amino-4-imidazolecarboxylate; 1-(5'-Phosphoribosyl)-5-amino-4-(N-succinocarboxamide)-imidazole; 5-Aminoimidazole; Deoxyinosine; Urate-3-ribonucleoside; 5-Ureido-4-imidazole carboxylate; 5-Amino-4-imidazole carboxylate; Acetyl adenylate; Guanosine 3'-phosphate; 2',3'-Cyclic GMP; Imidazolone; 2'-Deoxyinosine 5'-phosphate; P1,P3-Bis(5'-adenosyl) triphosphate; 5'-Benzoylphosphoadenosine; 5'-Butyrylphosphoinosine; 5-Hydroxyisourate; 5-Hydroxy-2-oxo-4-ureido-2,5-dihydro-1H-imidazole-5-carboxylate; 5-Carboxyamino-1-(5-phospho-D-ribosyl)imidazole; N6-Succino-2-amino-2'-deoxyadenylate; dZMP; dZDP; dZTP; 8-Hydroxyadenine; 2,8-Dihydroxyadenine

Modules complete in this genome
- Adenine ribonucleotide biosynthesis, IMP => ADP,ATP (M00049)
- Guanine ribonucleotide biosynthesis, IMP => GDP,GTP (M00050)
- Deoxyribonucleotide biosynthesis, ADP/GDP/CDP/UDP => dATP/dGTP/dCTP/dUTP (M00053)
- PRPP biosynthesis, ribose-5P => PRPP (M00005)

Related pathways
- Pentose phosphate pathway; Arginine biosynthesis; Alanine, aspartate and glutamate metabolism; Glycine, serine and threonine metabolism; Histidine metabolism; Glyoxylate and dicarboxylate metabolism; Thiamine metabolism; Riboflavin metabolism; Folate biosynthesis
